Pathway: Terpenoid backbone biosynthesis - Francisella noatunensis subsp. noatunensis
KEGG pathway fnn00900
Organism: Francisella noatunensis subsp. noatunensis (Prokaryotes > Bacteria > other Gammaproteobacteria > Francisella)
The steps and any description are KEGG's general ones. This genome's genes are matched to them by orthology.
Class: Metabolism > Metabolism of terpenoids and polyketides

Terpenoids, also known as isoprenoids, are a large class of natural products consisting of isoprene (C5) units. There are two biosynthetic pathways, the mevalonate pathway and the non-mevalonate pathway or the MEP/DOXP pathway, for the terpenoid building blocks: isopentenyl diphosphate (IPP) and dimethylallyl diphosphate (DMAPP). The action of prenyltransferases then generates higher-order building blocks: geranyl diphosphate (GPP), farsenyl diphosphate (FPP), and geranylgeranyl diphosphate (GGPP), which are the precursors of monoterpenoids (C10), sesquiterpenoids (C15), and diterpenoids (C20), respectively. Condensation of these building blocks gives rise to the precursors of sterols (C30) and carotenoids (C40). The MEP/DOXP pathway is absent in higher animals and fungi, but in green plants the MEP/DOXP and mevalonate pathways co-exist in separate cellular compartments. The MEP/DOXP pathway, operating in the plastids, is responsible for the formation of essential oil monoterpenes and linalyl acetate, some sesquiterpenes, diterpenes, and carotenoids and phytol. The mevalonate pathway, operating in the cytosol, gives rise to triterpenes, sterols, and most sesquiterpenes.

[C5 isoprenoid biosynthesis, non-mevalonate pathway (module M00096, partly present)]
Step 1: D-Glyceraldehyde 3-phosphate + Pyruvate <=> 1-Deoxy-D-xylulose 5-phosphate. Pyruvate + D-Glyceraldehyde 3-phosphate <=> 1-Deoxy-D-xylulose 5-phosphate + CO2 (R05636, EC 2.2.1.7). Catalysed by 1-deoxy-D-xylulose-5-phosphate synthase: dxs (FSC774_02660).
Step 2: 1-Deoxy-D-xylulose 5-phosphate => 2-C-Methyl-D-erythritol 4-phosphate. 2-C-Methyl-D-erythritol 4-phosphate + NADP+ <=> 1-Deoxy-D-xylulose 5-phosphate + NADPH + H+ (R05688, EC 1.1.1.267). Catalysed by 1-deoxy-D-xylulose-5-phosphate reductoisomerase: FSC774_03320.
Step 3: 2-C-Methyl-D-erythritol 4-phosphate => 4-(Cytidine 5'-diphospho)-2-C-methyl-D-erythritol. 2-C-Methyl-D-erythritol 4-phosphate + CTP <=> 4-(Cytidine 5'-diphospho)-2-C-methyl-D-erythritol + Diphosphate (R05633, EC 2.7.7.60). Catalysed by 2-C-methyl-D-erythritol 4-phosphate cytidylyltransferase: FSC774_02980.
Step 4: 4-(Cytidine 5'-diphospho)-2-C-methyl-D-erythritol => 2-Phospho-4-(cytidine 5'-diphospho)-2-C-methyl-D-erythritol. 4-(Cytidine 5'-diphospho)-2-C-methyl-D-erythritol + ATP <=> 2-Phospho-4-(cytidine 5'-diphospho)-2-C-methyl-D-erythritol + ADP (R05634, EC 2.7.1.148). Catalysed by 4-diphosphocytidyl-2-C-methyl-D-erythritol kinase: ispE (FSC774_01230).
Step 5: 2-Phospho-4-(cytidine 5'-diphospho)-2-C-methyl-D-erythritol => 2-C-Methyl-D-erythritol 2,4-cyclodiphosphate. 2-Phospho-4-(cytidine 5'-diphospho)-2-C-methyl-D-erythritol <=> 2-C-Methyl-D-erythritol 2,4-cyclodiphosphate + CMP (R05637, EC 4.6.1.12). Catalysed by 2-C-methyl-D-erythritol 2,4-cyclodiphosphate synthase: ispF (FSC774_04220).
Step 6: 2-C-Methyl-D-erythritol 2,4-cyclodiphosphate => 1-Hydroxy-2-methyl-2-butenyl 4-diphosphate. 2-C-Methyl-D-erythritol 2,4-cyclodiphosphate + 2 Reduced ferredoxin <=> 1-Hydroxy-2-methyl-2-butenyl 4-diphosphate + H2O + 2 Oxidized ferredoxin (R08689, EC 1.17.7.1). Catalysed by (E)-4-hydroxy-3-methylbut-2-enyl-diphosphate synthase: ispG (FSC774_04675). Alternatively: 1-Hydroxy-2-methyl-2-butenyl 4-diphosphate + H2O + Oxidized flavodoxin <=> 2-C-Methyl-D-erythritol 2,4-cyclodiphosphate + Reduced flavodoxin (R10859, EC 1.17.7.3). Catalysed by (E)-4-hydroxy-3-methylbut-2-enyl-diphosphate synthase: ispG.
Step 7: 1-Hydroxy-2-methyl-2-butenyl 4-diphosphate => Isopentenyl diphosphate. 1-Hydroxy-2-methyl-2-butenyl 4-diphosphate + 2 Reduced ferredoxin + 2 H+ <=> Isopentenyl diphosphate + 2 Oxidized ferredoxin + H2O (R05884, EC 1.17.7.4). Catalysed by 4-hydroxy-3-methylbut-2-en-1-yl diphosphate reductase: ispH (FSC774_01395).
Step 8: Isopentenyl diphosphate <=> Dimethylallyl diphosphate. Reaction R01123. No gene is listed for this step.

[C10-C20 isoprenoid biosynthesis, bacteria (module M00364, partly present)]
Step 1: Dimethylallyl diphosphate + Isopentenyl diphosphate => Geranyl diphosphate. Dimethylallyl diphosphate + Isopentenyl diphosphate <=> Diphosphate + Geranyl diphosphate (R01658, EC 2.5.1.1). Catalysed by farnesyl diphosphate synthase: FSC774_04895.
Step 2: Geranyl diphosphate + Isopentenyl diphosphate => trans,trans-Farnesyl diphosphate. Geranyl diphosphate + Isopentenyl diphosphate <=> Diphosphate + trans,trans-Farnesyl diphosphate (R02003, EC 2.5.1.10). Catalysed by farnesyl diphosphate synthase: FSC774_04895.
Step 3: trans,trans-Farnesyl diphosphate + Isopentenyl diphosphate => Geranylgeranyl diphosphate. Reaction R02061. No gene is listed for this step.

[Further reactions]
* 1-Hydroxy-2-methyl-2-butenyl 4-diphosphate => Dimethylallyl diphosphate. Dimethylallyl diphosphate + 2 Oxidized ferredoxin + H2O <=> 1-Hydroxy-2-methyl-2-butenyl 4-diphosphate + 2 Reduced ferredoxin + 2 H+ (R08210, EC 1.17.7.4). Catalysed by 4-hydroxy-3-methylbut-2-en-1-yl diphosphate reductase: ispH.
* trans,trans-Farnesyl diphosphate => di-trans,poly-cis-Undecaprenyl diphosphate. trans,trans-Farnesyl diphosphate + 8 Isopentenyl diphosphate <=> di-trans,poly-cis-Undecaprenyl diphosphate + 8 Diphosphate (R06447, EC 2.5.1.31). Catalysed by undecaprenyl diphosphate synthase: uppS (FSC774_07790).
* trans,trans-Farnesyl diphosphate => all-trans-Octaprenyl diphosphate. trans,trans-Farnesyl diphosphate + 5 Isopentenyl diphosphate <=> all-trans-Octaprenyl diphosphate + 5 Diphosphate (R09248, EC 2.5.1.90). Catalysed by octaprenyl-diphosphate synthase: FSC774_04065.

[Compounds on the reference map, across all species]
Pyruvate; Acetyl-CoA; D-Glyceraldehyde 3-phosphate; Isopentenyl diphosphate; Dimethylallyl diphosphate; Acetoacetyl-CoA; Geranyl diphosphate; Geranylgeranyl diphosphate; (S)-3-Hydroxy-3-methylglutaryl-CoA; (R)-Mevalonate; trans,trans-Farnesyl diphosphate; (R)-5-Phosphomevalonate; (2E,6E)-Farnesol; (R)-5-Diphosphomevalonate; all-trans-Hexaprenyl diphosphate; cis-1,4-Polyisoprene; 2-trans,6-trans-Farnesal; all-trans-Nonaprenyl diphosphate; all-trans-Octaprenyl diphosphate; all-trans-Heptaprenyl diphosphate; all-trans-Pentaprenyl diphosphate; Protein C-terminal S-farnesyl-L-cysteine; di-trans,poly-cis-Undecaprenyl diphosphate; Protein C-terminal S-farnesyl-L-cysteine methyl ester; Phytyl diphosphate; ditrans,polycis-Polyprenyl diphosphate; Polyprenol; 2-C-Methyl-D-erythritol 4-phosphate; 4-(Cytidine 5'-diphospho)-2-C-methyl-D-erythritol; 2-Phospho-4-(cytidine 5'-diphospho)-2-C-methyl-D-erythritol; 1-Deoxy-D-xylulose 5-phosphate; 2-C-Methyl-D-erythritol 2,4-cyclodiphosphate; 1-Hydroxy-2-methyl-2-butenyl 4-diphosphate; Isoprene; 2-cis,6-trans-Farnesyl diphosphate; all-trans-Decaprenyl diphosphate; trans,octacis-Decaprenyl diphosphate; Farnesylcysteine; 2-cis,6-cis-Farnesyl diphosphate; tritrans,heptacis-Undecaprenyl diphosphate; trans,polycis-Polyprenyl diphosphate; S-Farnesyl protein; trans,trans-Farnesyl phosphate; Isopentenyl phosphate; (R)-Mevalonate 3-phosphate; (R)-Mevalonate 3,5-bisphosphate; trans-Anhydromevalonate 5-phosphate

[Related pathways]
* Glycolysis / Gluconeogenesis; Ubiquinone and other terpenoid-quinone biosynthesis; Cysteine and methionine metabolism
